Protein lipoylation via exogenous pathway in Parageobacillus caldoxylosilyticus NBRC 107762

Class: Protein modification. Proteins placed by automatic annotation (unreviewed entries).

Sub-pathway: protein N(6)-(lipoyl)lysine from lipoate
Step 1 of 2: lipoate--protein ligase (EC 6.3.1.20). Genes: lplJ (GCA01S_101_00070, A0A023DKR8)
  L-lysyl-[lipoyl-carrier protein] + (R)-lipoate + ATP = N(6)-[(R)-lipoyl]-L-lysyl-[lipoyl-carrier protein] + AMP + diphosphate + H(+) [RHEA:49288]
